One subsystem of Bipolaris_sorokiniana_COBRApy_compatible (JorgeAEP/JorgeEspejel_MasterThesis), a genome-scale metabolic model of Bipolaris sorokiniana: 6 reactions and 8 genes.

1. ATP:sulfate adenylyltransferase, EC 2.7.7.4
   ATP + Sulfate <-> Diphosphate + Adenylyl sulfate  (system)
   Genes: COCSADRAFT_139224
   Rhea 18136; KEGG R00529
   Note: Included by getKEGGModelForOrganism (using HMMs)

2. ATP:adenylylsulfate 3'-phosphotransferase, EC 2.7.1.25
   ATP + Adenylyl sulfate <-> ADP + 3'-Phosphoadenylyl sulfate  (system)
   Genes: COCSADRAFT_39180
   Rhea 24155; KEGG R00509
   Note: Included by getKEGGModelForOrganism (using HMMs)

3. adenosine 3',5'-bisphosphate,sulfite:oxidized-thioredoxin oxidoreductase (3'-phosphoadenosine-5'-phosphosulfate -forming), EC 1.8.4.8
   3'-Phosphoadenylyl sulfate + Thioredoxin <-> Adenosine 3',5'-bisphosphate + Sulfite + Thioredoxin disulfide  (system)
   Genes: COCSADRAFT_169858
   Rhea 11727; KEGG R02021
   Note: Included by getKEGGModelForOrganism (using HMMs)

4. hydrogen-sulfide:NADP+ oxidoreductase, EC 1.8.1.2
   3 H2O + 3 NADP+ + Hydrogen sulfide <-> 3 NADPH + 3 H+ + Sulfite  (system)
   Genes: COCSADRAFT_166738 or COCSADRAFT_36914
   Rhea 13804; KEGG R00858
   Note: Included by getKEGGModelForOrganism (using HMMs)

5. hydrogen-sulfide:ferredoxin oxidoreductase, EC 1.8.7.1
   3 H2O + 6 Oxidized ferredoxin + Hydrogen sulfide <-> 6 H+ + Sulfite + 6 Reduced ferredoxin  (system)
   Genes: COCSADRAFT_166738
   Rhea 23135; KEGG R00859
   Note: Included by getKEGGModelForOrganism (using HMMs)

6. O3-acetyl-L-serine:hydrogen-sulfide 2-amino-2-carboxyethyltransferase;, EC 2.5.1.47, 2.5.1.65
   Hydrogen sulfide + O-Acetyl-L-serine <-> Acetate + L-Cysteine  (system)
   Genes: COCSADRAFT_82256 or COCSADRAFT_82716 or COCSADRAFT_41275
   Rhea 14832; KEGG R00897
   Note: Included by getKEGGModelForOrganism (using HMMs)

Subsystem: Sulfur cycle